Glycogen degradation in Salmonella enterica subsp. enterica serovar Typhimurium str. 14028S

Class: Glycan degradation. Proteins placed by automatic annotation (unreviewed entries).

Other members. Genes: glgX (STM14_4257, A0A0F6B7Z8)
